A KEGG organism pathway
Organism: Methyloversatilis sp. RAC08 (Prokaryotes > Bacteria > Betaproteobacteria > Methyloversatilis)
The steps and any description are KEGG's general ones. This genome's genes are matched to them by orthology.

Reaction sequence 1 (genes listed for only part of it)
(1) Acetyl-CoA <=> Acetoacetyl-CoA. 2 Acetyl-CoA <=> CoA + Acetoacetyl-CoA (R00238, EC 2.3.1.9). Catalysed by acetyl-CoA C-acetyltransferase: BSY238_2420, BSY238_2970, BSY238_3052, BSY238_448.
(2) Acetoacetyl-CoA + Acetyl-CoA => (S)-3-Hydroxy-3-methylglutaryl-CoA. Reaction R01978. No gene is listed for this step.
(3) (S)-3-Hydroxy-3-methylglutaryl-CoA => Acetoacetate + Acetyl-CoA. (S)-3-Hydroxy-3-methylglutaryl-CoA <=> Acetyl-CoA + Acetoacetate (R01360, EC 4.1.3.4). Catalysed by hydroxymethylglutaryl-CoA lyase: BSY238_1713.
(4) Acetoacetate <=> (R)-3-Hydroxybutanoate. (R)-3-Hydroxybutanoate + NAD+ <=> Acetoacetate + NADH + H+ (R01361, EC 1.1.1.30). Catalysed by 3-hydroxybutyrate dehydrogenase: BSY238_3231.
(5) From the product of step 3: Acetoacetate => Acetone. Reaction R01366. No gene is listed for this step.

Further reactions
* Succinate semialdehyde => Succinate. Succinate semialdehyde + NAD+ + H2O <=> Succinate + NADH + H+ (R00713, EC 1.2.1.16). Catalysed by succinate-semialdehyde dehydrogenase / glutarate-semialdehyde dehydrogenase: BSY238_2881.
* Succinate semialdehyde => Succinate. Succinate semialdehyde + NADP+ + H2O <=> Succinate + NADPH + H+ (R00714, EC 1.2.1.16, 1.2.1.79). Catalysed by succinate-semialdehyde dehydrogenase / glutarate-semialdehyde dehydrogenase: BSY238_2881.
* Acetone => Methyl acetate. Acetone + NADPH + H+ + Oxygen <=> Methyl acetate + NADP+ + H2O (R10704, EC 1.14.13.226). Catalysed by acetone monooxygenase (methyl acetate-forming): BSY238_1123, pamO (BSY238_2655).
* Succinate <=> Fumarate. Quinone + Succinate <=> Hydroquinone + Fumarate (R02164, EC 1.3.5.1). Catalysed by succinate dehydrogenase flavoprotein subunit: sdhA (BSY238_307); succinate dehydrogenase iron-sulfur subunit: BSY238_306; succinate dehydrogenase cytochrome b subunit: sdhC (BSY238_309); succinate dehydrogenase membrane anchor subunit: sdhD (BSY238_308).
* Pyruvate => (S)-2-Acetolactate. (S)-2-Acetolactate + CO2 <=> 2 Pyruvate (R00226, EC 2.2.1.6). Catalysed by acetolactate synthase I/II/III large subunit: ilvB (BSY238_2580); acetolactate synthase I/III small subunit: ilvN (BSY238_2581).
* Crotonoyl-CoA <=> (S)-3-Hydroxybutanoyl-CoA. (S)-3-Hydroxybutanoyl-CoA <=> Crotonoyl-CoA + H2O (R03026, EC 4.2.1.17). Catalysed by 3-hydroxyacyl-CoA dehydrogenase / enoyl-CoA hydratase / 3-hydroxybutyryl-CoA epimerase: BSY238_2421.
* (S)-3-Hydroxybutanoyl-CoA <=> Acetoacetyl-CoA. (S)-3-Hydroxybutanoyl-CoA + NAD+ <=> Acetoacetyl-CoA + NADH + H+ (R01975, EC 1.1.1.35). Catalysed by 3-hydroxyacyl-CoA dehydrogenase / enoyl-CoA hydratase / 3-hydroxybutyryl-CoA epimerase: BSY238_2421; 3-hydroxyacyl-CoA dehydrogenase: BSY238_2424.
* (S)-3-Hydroxybutanoyl-CoA <=> (R)-3-Hydroxybutanoyl-CoA (R03276, EC 5.1.2.3). Catalysed by 3-hydroxyacyl-CoA dehydrogenase / enoyl-CoA hydratase / 3-hydroxybutyryl-CoA epimerase: BSY238_2421.
* (R)-3-Hydroxybutanoyl-CoA <=> Acetoacetyl-CoA. (R)-3-Hydroxybutanoyl-CoA + NADP+ <=> Acetoacetyl-CoA + NADPH + H+ (R01977, EC 1.1.1.36). Catalysed by acetoacetyl-CoA reductase: phbB-1 (BSY238_60), phbB (BSY238_61).
* (R)-3-Hydroxybutanoyl-CoA <=> Poly-beta-hydroxybutyrate. n (R)-3-Hydroxybutanoyl-CoA <=> Poly-beta-hydroxybutyrate + n CoA (R04254, EC 2.3.1.304). Catalysed by poly[(R)-3-hydroxyalkanoate] polymerase subunit PhaC: phaC (BSY238_1707), phbC (BSY238_62).
* Vinylacetyl-CoA <=> Crotonoyl-CoA (R03031, EC 5.3.3.3). Catalysed by 4-hydroxybutyryl-CoA dehydratase / vinylacetyl-CoA-Delta-isomerase: BSY238_78.
* 4-Hydroxybutyryl-CoA <=> Crotonoyl-CoA. 4-Hydroxybutyryl-CoA <=> Crotonoyl-CoA + H2O (R10782, EC 4.2.1.120). Catalysed by 4-hydroxybutyryl-CoA dehydratase / vinylacetyl-CoA-Delta-isomerase: BSY238_78.

Other genes on the map
* BSY238_3038: 3-oxoacid CoA-transferase,
* BSY238_3039: 3-oxoacid CoA-transferase,

Name of this pathway: Butanoate metabolism - Methyloversatilis sp. RAC08
KEGG pathway metr00650
Class: Metabolism > Carbohydrate metabolism
